Organism: Arenimonas donghaensis DSM 18148 = HO3-R19. Proteins placed by automatic annotation (unreviewed entries).

Sub-pathway: L-ornithine and urea from L-arginine
Step 1 of 1: arginase (EC 3.5.3.1). Genes: N788_11265 (A0A087MJP5)
  L-arginine + H2O = urea + L-ornithine [RHEA:20569]

Pathway: urea cycle (nitrogen metabolism) in Arenimonas donghaensis DSM 18148 = HO3-R19.
